AHYPO_000402 targets
Amaranthus hypochondriacus, PlantRegMap

Method: promoter scan with the factor's binding motif, no further support

Genes with the motif in their promoter (264):
AHYPO_000091, AHYPO_000123, AHYPO_000222, AHYPO_000240, AHYPO_000253, AHYPO_000314, AHYPO_000369, AHYPO_000414, AHYPO_000540, AHYPO_000625, AHYPO_000705, AHYPO_000803, AHYPO_000804, AHYPO_000812, AHYPO_001014, AHYPO_001124, AHYPO_001139, AHYPO_001261, AHYPO_001504, AHYPO_001516, AHYPO_001745, AHYPO_001799, AHYPO_001853, AHYPO_001877, AHYPO_002070,
AHYPO_002303, AHYPO_002439, AHYPO_002576, AHYPO_002599, AHYPO_002898, AHYPO_002982, AHYPO_003034, AHYPO_003096, AHYPO_003111, AHYPO_003182, AHYPO_003239, AHYPO_003259, AHYPO_003278, AHYPO_003336, AHYPO_003354, AHYPO_003453, AHYPO_003672, AHYPO_003750, AHYPO_003873, AHYPO_003899, AHYPO_003937, AHYPO_003983, AHYPO_003991, AHYPO_004000, AHYPO_004128,
AHYPO_004275, AHYPO_004325, AHYPO_004757, AHYPO_004764, AHYPO_004847, AHYPO_005238, AHYPO_005374, AHYPO_005421, AHYPO_005552, AHYPO_005570, AHYPO_005573, AHYPO_005664, AHYPO_005802, AHYPO_005832, AHYPO_005959, AHYPO_006185, AHYPO_006191, AHYPO_006350, AHYPO_006415, AHYPO_006495, AHYPO_006588, AHYPO_006695, AHYPO_006722, AHYPO_006737, AHYPO_006744,
AHYPO_006779, AHYPO_006819, AHYPO_006864, AHYPO_006940, AHYPO_007007, AHYPO_007156, AHYPO_007556, AHYPO_007611, AHYPO_007637, AHYPO_007665, AHYPO_007692, AHYPO_007880, AHYPO_007887, AHYPO_007909, AHYPO_007947, AHYPO_008113, AHYPO_008264, AHYPO_008266, AHYPO_008485, AHYPO_008535, AHYPO_008642, AHYPO_008791, AHYPO_008839, AHYPO_008913, AHYPO_008933,
AHYPO_008941, AHYPO_009030, AHYPO_009119, AHYPO_009143, AHYPO_009162, AHYPO_009268, AHYPO_009532, AHYPO_009760, AHYPO_009791, AHYPO_009820, AHYPO_009987, AHYPO_010027, AHYPO_010060, AHYPO_010081, AHYPO_010136, AHYPO_010226, AHYPO_010237, AHYPO_010238, AHYPO_010440, AHYPO_010537, AHYPO_010636, AHYPO_010661, AHYPO_010728, AHYPO_010800, AHYPO_010957,
AHYPO_010970, AHYPO_011214, AHYPO_011225, AHYPO_011285, AHYPO_011361, AHYPO_011427, AHYPO_011501, AHYPO_011503, AHYPO_011729, AHYPO_011758, AHYPO_011775, AHYPO_011842, AHYPO_011850, AHYPO_011854, AHYPO_012409, AHYPO_012626, AHYPO_012738, AHYPO_012750, AHYPO_012920, AHYPO_013025, AHYPO_013149, AHYPO_013158, AHYPO_013179, AHYPO_013233, AHYPO_013351,
AHYPO_013377, AHYPO_013379, AHYPO_013798, AHYPO_013814, AHYPO_013816, AHYPO_013834, AHYPO_013897, AHYPO_014056, AHYPO_014241, AHYPO_014260, AHYPO_014432, AHYPO_014446, AHYPO_014497, AHYPO_014532, AHYPO_014635, AHYPO_014650, AHYPO_014652, AHYPO_014712, AHYPO_014792, AHYPO_014822, AHYPO_014837, AHYPO_014861, AHYPO_014949, AHYPO_014951, AHYPO_014986,
AHYPO_015062, AHYPO_015281, AHYPO_015335, AHYPO_015590, AHYPO_015636, AHYPO_015680, AHYPO_015725, AHYPO_015752, AHYPO_015784, AHYPO_015810, AHYPO_015814, AHYPO_015822, AHYPO_015836, AHYPO_016047, AHYPO_016079, AHYPO_016097, AHYPO_016139, AHYPO_016181, AHYPO_016184, AHYPO_016199, AHYPO_016204, AHYPO_016376, AHYPO_016494, AHYPO_016533, AHYPO_016547,
AHYPO_016653, AHYPO_016763, AHYPO_016828, AHYPO_016923, AHYPO_016982, AHYPO_017181, AHYPO_017182, AHYPO_017248, AHYPO_017276, AHYPO_017348, AHYPO_017354, AHYPO_017458, AHYPO_017567, AHYPO_017646, AHYPO_017658, AHYPO_017980, AHYPO_017984, AHYPO_018218, AHYPO_018364, AHYPO_018422, AHYPO_018522, AHYPO_018650, AHYPO_018699, AHYPO_018773, AHYPO_018785,
AHYPO_018842, AHYPO_018954, AHYPO_019293, AHYPO_019382, AHYPO_019437, AHYPO_019551, AHYPO_019785, AHYPO_019863, AHYPO_019909, AHYPO_019933, AHYPO_019966, AHYPO_020074, AHYPO_020153, AHYPO_020290, AHYPO_020322, AHYPO_020364, AHYPO_020518, AHYPO_020553, AHYPO_020668, AHYPO_020696, AHYPO_020902, AHYPO_020930, AHYPO_020972, AHYPO_021220, AHYPO_021371,
AHYPO_021728, AHYPO_021738, AHYPO_021829, AHYPO_021841, AHYPO_021844, AHYPO_021908, AHYPO_022062, AHYPO_022106, AHYPO_022169, AHYPO_022226, AHYPO_022537, AHYPO_022548, AHYPO_022561, AHYPO_023021
